One subsystem of EMBL GEMs Desulfovibrio frigidus DSM 17176, a genome-scale metabolic model of Desulfovibrio frigidus DSM 17176: 116 reactions and 17 genes.
The model file names no subsystems; reactions are grouped by the subsystem or pathway that their identifiers have in BiGG, VMH, KEGG or MetaCyc, so a group may be only a fragment of its pathway.

1. Acyl-(acyl carrier protein):phosphate acyltransferase (C12:0)
   Dodecanoyl-ACP (n-C12:0ACP) + H+ + Phosphate → Acyl carrier protein + Dodecanoly-phosphate (n-C12:0)  (cytosol)
   Genes: WP_031480831.1

2. Acyl-phosphate:glycerol-3-phosphate acyltransferase (C12:0)
   Dodecanoly-phosphate (n-C12:0) + Glycerol 3-phosphate → 1-dodecanoyl-sn-glycerol 3-phosphate + H+ + Phosphate  (cytosol)
   Genes: WP_031479338.1

3. 1-tetradecanoyl-sn-glycerol 3-phosphate O-acyltransferase (n-C12:0), EC 2.3.1.51
   1-dodecanoyl-sn-glycerol 3-phosphate + Dodecanoyl-ACP (n-C12:0ACP) → Acyl carrier protein + 1,2-didodecanoyl-sn-glycerol 3-phosphate  (cytosol)
   Genes: WP_031479549.1

4. CDP-diacylglycerol synthetase (n-C12:0), EC 2.7.7.41
   CTP + H+ + 1,2-didodecanoyl-sn-glycerol 3-phosphate → CDP-1,2-didodecanoylglycerol + Diphosphate  (cytosol)
   Genes: WP_031479575.1 or WP_031481991.1

5. Phosphatidylglycerol synthase (n-C12:0), EC 2.7.8.5
   CDP-1,2-didodecanoylglycerol + Glycerol 3-phosphate → CMP + H+ + Phosphatidylglycerophosphate (didodecanoyl, n-C12:0)  (cytosol)
   Genes: WP_031478998.1 or WP_031485216.1

6. Phosphatidylglycerol phosphate phosphatase (n-C14:0), EC 3.1.3.27
   H2O + Phosphatidylglycerophosphate (didodecanoyl, n-C12:0) → Phosphatidylglycerol (didodecanoyl, n-C12:0) + Phosphate  (cytosol)
   Genes: WP_031479099.1

7. Phosphatidylserine syntase (n-C12:0), EC 2.7.8.8
   CDP-1,2-didodecanoylglycerol + L-Serine → CMP + H+ + Phosphatidylserine (didodecanoyl, n-C12:0)  (cytosol)
   Genes: WP_031483645.1

8. Phosphatidylserine decarboxylase (n-C12:0), EC 4.1.1.65
   H+ + Phosphatidylserine (didodecanoyl, n-C12:0) → CO2 + Phosphatidylethanolamine (didodecanoyl, n-C12:0)  (cytosol)
   Genes: WP_031483647.1 or WP_031485893.1

9. Acylphosphatase (C12:0)
   Dodecanoly-phosphate (n-C12:0) + H2O → Dodecanoate (n-C12:0) + 2 H+ + Phosphate  (cytosol)
   Genes: WP_031480863.1

10. Acyl-(acyl carrier protein):phosphate acyltransferase (C14:0)
   H+ + Myristoyl-ACP (n-C14:0ACP) + Phosphate → Acyl carrier protein + Tetradecanoyl-phosphate (n-C14:0)  (cytosol)
   Genes: WP_031480831.1

11. Acyl-phosphate:glycerol-3-phosphate acyltransferase (C14:0)
   Glycerol 3-phosphate + Tetradecanoyl-phosphate (n-C14:0) → 1-tetradecanoyl-sn-glycerol 3-phosphate + H+ + Phosphate  (cytosol)
   Genes: WP_031479338.1

12. 1-tetradecanoyl-sn-glycerol 3-phosphate O-acyltransferase (n-C14:0), EC 2.3.1.51
   1-tetradecanoyl-sn-glycerol 3-phosphate + Myristoyl-ACP (n-C14:0ACP) → Acyl carrier protein + 1,2-ditetradecanoyl-sn-glycerol 3-phosphate  (cytosol)
   Genes: WP_031479549.1

13. CDP-diacylglycerol synthetase (n-C14:0), EC 2.7.7.41
   CTP + H+ + 1,2-ditetradecanoyl-sn-glycerol 3-phosphate → CDP-1,2-ditetradecanoylglycerol + Diphosphate  (cytosol)
   Genes: WP_031479575.1 or WP_031481991.1

14. Phosphatidylglycerol synthase (n-C14:0)
   CDP-1,2-ditetradecanoylglycerol + Glycerol 3-phosphate → CMP + H+ + Phosphatidylglycerophosphate (ditetradecanoyl, n-C14:0)  (cytosol)
   Genes: WP_031478998.1 or WP_031485216.1

15. Phosphatidylglycerol phosphate phosphatase (n-C14:0)
   H2O + Phosphatidylglycerophosphate (ditetradecanoyl, n-C14:0) → Phosphatidylglycerol (ditetradecanoyl, n-C14:0) + Phosphate  (cytosol)
   Genes: WP_031479099.1

16. Phosphatidylserine syntase (n-C14:0)
   CDP-1,2-ditetradecanoylglycerol + L-Serine → CMP + H+ + Phosphatidylserine (ditetradecanoyl, n-C14:0)  (cytosol)
   Genes: WP_031483645.1

17. Phosphatidylserine decarboxylase (n-C14:0)
   H+ + Phosphatidylserine (ditetradecanoyl, n-C14:0) → CO2 + Phosphatidylethanolamine (ditetradecanoyl, n-C14:0)  (cytosol)
   Genes: WP_031483647.1 or WP_031485893.1

18. Acylphosphatase (C14:0)
   H2O + Tetradecanoyl-phosphate (n-C14:0) → 2 H+ + Phosphate + Tetradecanoate (n-C14:0)  (cytosol)
   Genes: WP_031480863.1

19. Acyl-(acyl carrier protein):phosphate acyltransferase (C14:1)
   H+ + Phosphate + Cis-tetradec-7-enoyl-[acyl-carrier protein] (n-C14:1) → Acyl carrier protein + Tetradecanoyl-phosphate (n-C14:1)  (cytosol)
   Genes: WP_031480831.1

20. Acyl-phosphate:glycerol-3-phosphate acyltransferase (C14:1)
   Glycerol 3-phosphate + Tetradecanoyl-phosphate (n-C14:1) → 1-tetradec-7-enoyl-sn-glycerol 3-phosphate + H+ + Phosphate  (cytosol)
   Genes: WP_031479338.1

21. 1-tetradec-7-enoyl-sn-glycerol 3-phosphate O-acyltransferase (n-C14:1), EC 2.3.1.51
   1-tetradec-7-enoyl-sn-glycerol 3-phosphate + Cis-tetradec-7-enoyl-[acyl-carrier protein] (n-C14:1) → Acyl carrier protein + 1,2-ditetradec-7-enoyl-sn-glycerol 3-phosphate  (cytosol)
   Genes: WP_031479549.1

22. CDP-diacylglycerol synthetase (n-C14:1), EC 2.7.7.41
   CTP + H+ + 1,2-ditetradec-7-enoyl-sn-glycerol 3-phosphate → CDP-1,2-ditetradec-7-enoylglycerol + Diphosphate  (cytosol)
   Genes: WP_031479575.1

23. Phosphatidylglycerol synthase (n-C14:1)
   CDP-1,2-ditetradec-7-enoylglycerol + Glycerol 3-phosphate → CMP + H+ + Phosphatidylglycerophosphate (ditetradec-7-enoyl, n-C14:1)  (cytosol)
   Genes: WP_031478998.1 or WP_031485216.1

24. Phosphatidylglycerol phosphate phosphatase (n-C14:1)
   H2O + Phosphatidylglycerophosphate (ditetradec-7-enoyl, n-C14:1) → Phosphatidylglycerol (ditetradec-7-enoyl, n-C14:1) + Phosphate  (cytosol)
   Genes: WP_031479099.1

25. Phosphatidylserine syntase (n-C14:1)
   CDP-1,2-ditetradec-7-enoylglycerol + L-Serine → CMP + H+ + Phosphatidylserine (ditetradec-7-enoyl, n-C14:1)  (cytosol)
   Genes: WP_031483645.1

26. Phosphatidylserine decarboxylase (n-C14:1)
   H+ + Phosphatidylserine (ditetradec-7-enoyl, n-C14:1) → CO2 + Phosphatidylethanolamine (ditetradec-7-enoyl, n-C14:1)  (cytosol)
   Genes: WP_031483647.1

27. Acylphosphatase (C14:1)
   H2O + Tetradecanoyl-phosphate (n-C14:1) → 2 H+ + Phosphate + Tetradecenoate (n-C14:1)  (cytosol)
   Genes: WP_031480863.1

28. Acyl-(acyl carrier protein):phosphate acyltransferase (C16:0)
   H+ + Palmitoyl-ACP (n-C16:0ACP) + Phosphate → Acyl carrier protein + Hexadecanoyl-phosphate (n-C16:0)  (cytosol)
   Genes: WP_031480831.1

29. Acyl-phosphate:glycerol-3-phosphate acyltransferase (C16:0)
   Glycerol 3-phosphate + Hexadecanoyl-phosphate (n-C16:0) → 1-hexadecanoyl-sn-glycerol 3-phosphate + H+ + Phosphate  (cytosol)
   Genes: WP_031479338.1

30. 1-hexadecanoyl-sn-glycerol 3-phosphate O-acyltransferase (n-C16:0), EC 2.3.1.51
   1-hexadecanoyl-sn-glycerol 3-phosphate + Palmitoyl-ACP (n-C16:0ACP) → Acyl carrier protein + 1,2-dihexadecanoyl-sn-glycerol 3-phosphate  (cytosol)
   Genes: WP_031479549.1

31. CDP-diacylglycerol synthetase (n-C16:0), EC 2.7.7.41
   CTP + H+ + 1,2-dihexadecanoyl-sn-glycerol 3-phosphate → CDP-1,2-dihexadecanoylglycerol + Diphosphate  (cytosol)
   Genes: WP_031479575.1 or WP_031481991.1

32. Phosphatidylglycerol synthase (n-C16:0), EC 2.7.8.5
   CDP-1,2-dihexadecanoylglycerol + Glycerol 3-phosphate → CMP + H+ + Phosphatidylglycerophosphate (dihexadecanoyl, n-C16:0)  (cytosol)
   Genes: WP_031478998.1 or WP_031485216.1

33. Phosphatidylglycerol phosphate phosphatase (n-C16:0), EC 3.1.3.27
   H2O + Phosphatidylglycerophosphate (dihexadecanoyl, n-C16:0) → Phosphatidylglycerol (dihexadecanoyl, n-C16:0) + Phosphate  (cytosol)
   Genes: WP_031479099.1

34. Phosphatidylserine syntase (n-C16:0), EC 2.7.8.8
   CDP-1,2-dihexadecanoylglycerol + L-Serine → CMP + H+ + Phosphatidylserine (dihexadecanoyl, n-C16:0)  (cytosol)
   Genes: WP_031483645.1

35. Phosphatidylserine decarboxylase (n-C16:0), EC 4.1.1.65
   H+ + Phosphatidylserine (dihexadecanoyl, n-C16:0) → CO2 + Phosphatidylethanolamine (dihexadecanoyl, n-C16:0)  (cytosol)
   Genes: WP_031483647.1 or WP_031485893.1

36. Acylphosphatase (C16:0)
   H2O + Hexadecanoyl-phosphate (n-C16:0) → 2 H+ + Hexadecanoate (n-C16:0) + Phosphate  (cytosol)
   Genes: WP_031480863.1

37. 2-acyl-glycerophospho-ethanolamine acyltransferase (n-C16:0), EC 2.3.1.40
   2-Acyl-sn-glycero-3-phosphoethanolamine (n-C16:0) + ATP + Hexadecanoate (n-C16:0) → AMP + Phosphatidylethanolamine (dihexadecanoyl, n-C16:0) + Diphosphate  (cytosol)
   Genes: WP_031483207.1

38. Acyl-(acyl carrier protein):phosphate acyltransferase (C16:1)
   H+ + Cis-hexadec-9-enoyl-[acyl-carrier protein] (n-C16:1) + Phosphate → Acyl carrier protein + Hexadecanoyl-phosphate (n-C16:1)  (cytosol)
   Genes: WP_031480831.1

39. Acyl-phosphate:glycerol-3-phosphate acyltransferase (C16:1)
   Glycerol 3-phosphate + Hexadecanoyl-phosphate (n-C16:1) → 1-hexadec-9-enoyl-sn-glycerol 3-phosphate + H+ + Phosphate  (cytosol)
   Genes: WP_031479338.1

40. 1-hexadec-7-enoyl-sn-glycerol 3-phosphate O-acyltransferase (n-C16:1), EC 2.3.1.51
   1-hexadec-9-enoyl-sn-glycerol 3-phosphate + Cis-hexadec-9-enoyl-[acyl-carrier protein] (n-C16:1) → Acyl carrier protein + 1,2-dihexadec-9-enoyl-sn-glycerol 3-phosphate  (cytosol)
   Genes: WP_031479549.1

41. CDP-diacylglycerol synthetase (n-C16:1), EC 2.7.7.41
   CTP + H+ + 1,2-dihexadec-9-enoyl-sn-glycerol 3-phosphate → CDP-1,2-dihexadec-9-enoylglycerol + Diphosphate  (cytosol)
   Genes: WP_031479575.1 or WP_031481991.1

42. Phosphatidylglycerol synthase (n-C16:1), EC 2.7.8.5
   CDP-1,2-dihexadec-9-enoylglycerol + Glycerol 3-phosphate → CMP + H+ + Phosphatidylglycerophosphate (dihexadec-9-enoyl, n-C16:1)  (cytosol)
   Genes: WP_031478998.1 or WP_031485216.1

43. Phosphatidylglycerol phosphate phosphatase (n-C16:1), EC 3.1.3.27
   H2O + Phosphatidylglycerophosphate (dihexadec-9-enoyl, n-C16:1) → Phosphatidylglycerol (dihexadec-9-enoyl, n-C16:1) + Phosphate  (cytosol)
   Genes: WP_031479099.1

44. Phosphatidylserine syntase (n-C16:1), EC 2.7.8.8
   CDP-1,2-dihexadec-9-enoylglycerol + L-Serine → CMP + H+ + Phosphatidylserine (dihexadec-9-enoyl, n-C16:1)  (cytosol)
   Genes: WP_031483645.1

45. Phosphatidylserine decarboxylase (n-C16:1), EC 4.1.1.65
   H+ + Phosphatidylserine (dihexadec-9-enoyl, n-C16:1) → CO2 + Phosphatidylethanolamine (dihexadec-9enoyl, n-C16:1)  (cytosol)
   Genes: WP_031483647.1 or WP_031485893.1

46. Acylphosphatase (C16:1)
   H2O + Hexadecanoyl-phosphate (n-C16:1) → 2 H+ + Hexadecenoate (n-C16:1) + Phosphate  (cytosol)
   Genes: WP_031480863.1

47. Acyl-(acyl carrier protein):phosphate acyltransferase (C18:0)
   H+ + Octadecanoyl-ACP (n-C18:0ACP) + Phosphate → Acyl carrier protein + Octadecanoyl-phosphate (n-C18:0)  (cytosol)
   Genes: WP_031480831.1

48. Acyl-phosphate:glycerol-3-phosphate acyltransferase (C18:0)
   Glycerol 3-phosphate + Octadecanoyl-phosphate (n-C18:0) → 1-octadecanoyl-sn-glycerol 3-phosphate + H+ + Phosphate  (cytosol)
   Genes: WP_031479338.1

49. 1-octadecanoyl-sn-glycerol 3-phosphate O-acyltransferase (n-C18:0), EC 2.3.1.51
   1-octadecanoyl-sn-glycerol 3-phosphate + Octadecanoyl-ACP (n-C18:0ACP) → Acyl carrier protein + 1,2-dioctadecanoyl-sn-glycerol 3-phosphate  (cytosol)
   Genes: WP_031479549.1

50. CDP-diacylglycerol synthetase (n-C18:0), EC 2.7.7.41
   CTP + H+ + 1,2-dioctadecanoyl-sn-glycerol 3-phosphate → CDP-1,2-dioctadecanoylglycerol + Diphosphate  (cytosol)
   Genes: WP_031479575.1 or WP_031481991.1

51. Phosphatidylglycerol synthase (n-C18:0), EC 2.7.8.5
   CDP-1,2-dioctadecanoylglycerol + Glycerol 3-phosphate → CMP + H+ + Phosphatidylglycerophosphate (dioctadecanoyl, n-C18:0)  (cytosol)
   Genes: WP_031478998.1 or WP_031485216.1

52. Phosphatidylglycerol phosphate phosphatase (n-C18:0), EC 3.1.3.27
   H2O + Phosphatidylglycerophosphate (dioctadecanoyl, n-C18:0) → Phosphatidylglycerol (dioctadecanoyl, n-C18:0) + Phosphate  (cytosol)
   Genes: WP_031479099.1

53. Phosphatidylserine syntase (n-C18:0), EC 2.7.8.8
   CDP-1,2-dioctadecanoylglycerol + L-Serine → CMP + H+ + Phosphatidylserine (dioctadecanoyl, n-C18:0)  (cytosol)
   Genes: WP_031483645.1

54. Phosphatidylserine decarboxylase (n-C18:0), EC 4.1.1.65
   H+ + Phosphatidylserine (dioctadecanoyl, n-C18:0) → CO2 + Phosphatidylethanolamine (dioctadecanoyl, n-C18:0)  (cytosol)
   Genes: WP_031483647.1 or WP_031485893.1

55. Acylphosphatase (C18:0)
   H2O + Octadecanoyl-phosphate (n-C18:0) → 2 H+ + Octadecanoate (n-C18:0) + Phosphate  (cytosol)
   Genes: WP_031480863.1

56. 2-acyl-glycerophospho-ethanolamine acyltransferase (n-C18:0), EC 2.3.1.40
   2-Acyl-sn-glycero-3-phosphoethanolamine (n-C18:0) + ATP + Octadecanoate (n-C18:0) → AMP + Phosphatidylethanolamine (dioctadecanoyl, n-C18:0) + Diphosphate  (cytosol)
   Genes: WP_031483207.1

57. Acyl-(acyl carrier protein):phosphate acyltransferase (C18:1)
   H+ + Cis-octadec-11-enoyl-[acyl-carrier protein] (n-C18:1) + Phosphate → Acyl carrier protein + Octadecanoyl-phosphate (n-C18:1)  (cytosol)
   Genes: WP_031480831.1

58. Acyl-phosphate:glycerol-3-phosphate acyltransferase (C18:1)
   Glycerol 3-phosphate + Octadecanoyl-phosphate (n-C18:1) → 1-octadec-11-enoyl-sn-glycerol 3-phosphate + H+ + Phosphate  (cytosol)
   Genes: WP_031479338.1

59. 1-octadec-7-enoyl-sn-glycerol 3-phosphate O-acyltransferase (n-C18:1), EC 2.3.1.51
   1-octadec-11-enoyl-sn-glycerol 3-phosphate + Cis-octadec-11-enoyl-[acyl-carrier protein] (n-C18:1) → Acyl carrier protein + 1,2-dioctadec-11-enoyl-sn-glycerol 3-phosphate  (cytosol)
   Genes: WP_031479549.1

60. CDP-diacylglycerol synthetase (n-C18:1), EC 2.7.7.41
   CTP + H+ + 1,2-dioctadec-11-enoyl-sn-glycerol 3-phosphate → CDP-1,2-dioctadec-11-enoylglycerol + Diphosphate  (cytosol)
   Genes: WP_031479575.1 or WP_031481991.1

61. Phosphatidylglycerol synthase (n-C18:1), EC 2.7.8.5
   CDP-1,2-dioctadec-11-enoylglycerol + Glycerol 3-phosphate → CMP + H+ + Phosphatidylglycerophosphate (dioctadec-11-enoyl, n-C18:1)  (cytosol)
   Genes: WP_031478998.1 or WP_031485216.1

62. Phosphatidylglycerol phosphate phosphatase (n-C18:1), EC 3.1.3.27
   H2O + Phosphatidylglycerophosphate (dioctadec-11-enoyl, n-C18:1) → Phosphatidylglycerol (dioctadec-11-enoyl, n-C18:1) + Phosphate  (cytosol)
   Genes: WP_031479099.1

63. Phosphatidylserine syntase (n-C18:1), EC 2.7.8.8
   CDP-1,2-dioctadec-11-enoylglycerol + L-Serine → CMP + H+ + Phosphatidylserine (dioctadec-11-enoyl, n-C18:1)  (cytosol)
   Genes: WP_031483645.1

64. Phosphatidylserine decarboxylase (n-C18:1), EC 4.1.1.65
   H+ + Phosphatidylserine (dioctadec-11-enoyl, n-C18:1) → CO2 + Phosphatidylethanolamine (dioctadec-11-enoyl, n-C18:1)  (cytosol)
   Genes: WP_031483647.1 or WP_031485893.1

65. Acylphosphatase (C18:1)
   H2O + Octadecanoyl-phosphate (n-C18:1) → 2 H+ + Octadecenoate (n-C18:1) + Phosphate  (cytosol)
   Genes: WP_031480863.1

66. Glycerol-3-phosphate dehydrogenase (NAD), EC 1.1.1.94
   Glycerol 3-phosphate + Nicotinamide adenine dinucleotide ⇌ Dihydroxyacetone phosphate + H+ + Nicotinamide adenine dinucleotide - reduced  (cytosol)
   Genes: WP_031480654.1 or WP_031482205.1

67. Phosphatidylglycerol phosphate phosphatase (periplasm, n-C14:0), EC 3.1.3.27
   H2O + Phosphatidylglycerophosphate (didodecanoyl, n-C12:0) → Phosphatidylglycerol (didodecanoyl, n-C12:0) + Phosphate  (periplasm)
   Genes: WP_031479099.1

68. Cardiolipin synthase (periplasmic, n-C12:0)
   2 Phosphatidylglycerol (didodecanoyl, n-C12:0) ⇌ Cardiolipin (tetradodecanoyl, n-C12:0) + Glycerol  (periplasm)
   Genes: WP_031482070.1

69. Cardiolipin hydrolase (periplasm, n-C12:0)
   Cardiolipin (tetradodecanoyl, n-C12:0) + H2O → H+ + 1,2-didodecanoyl-sn-glycerol 3-phosphate + Phosphatidylglycerol (didodecanoyl, n-C12:0)  (periplasm)

70. Phospholipase A2 (phosphatidate, n-C12:0) (periplasm), EC 3.1.1.4
   H2O + 1,2-didodecanoyl-sn-glycerol 3-phosphate → 1-dodecanoyl-sn-glycerol 3-phosphate + Dodecanoate (n-C12:0) + H+  (periplasm)

71. Lysophospholipase L1 (2-acylglycerophosphotidate, n-C12:0) (periplasm), EC 3.1.1.5
   1-dodecanoyl-sn-glycerol 3-phosphate + H2O → Dodecanoate (n-C12:0) + Glycerol 3-phosphate + H+  (periplasm)
   Genes: WP_031483906.1

72. Cardiolipin synthase (periplasmic, n-C16:0)
   2 Phosphatidylglycerol (dihexadecanoyl, n-C16:0) ⇌ Cardiolipin (tetrahexadecanoyl, n-C16:0) + Glycerol  (periplasm)
   Genes: WP_031482070.1

73. Cardiolipin hydrolase (periplasm, n-C16:0)
   Cardiolipin (tetrahexadecanoyl, n-C16:0) + H2O → H+ + 1,2-dihexadecanoyl-sn-glycerol 3-phosphate + Phosphatidylglycerol (dihexadecanoyl, n-C16:0)  (periplasm)

74. Phospholipase A2 (phosphatidate, n-C16:0) (periplasm), EC 3.1.1.4
   H2O + 1,2-dihexadecanoyl-sn-glycerol 3-phosphate → 1-hexadecanoyl-sn-glycerol 3-phosphate + H+ + Hexadecanoate (n-C16:0)  (periplasm)

75. Lysophospholipase L1 (2-acylglycerophosphotidate, n-C16:0) (periplasm), EC 3.1.1.5
   1-hexadecanoyl-sn-glycerol 3-phosphate + H2O → Glycerol 3-phosphate + H+ + Hexadecanoate (n-C16:0)  (periplasm)
   Genes: WP_031483906.1

76. Cardiolipin synthase (periplasmic, n-C16:1)
   2 Phosphatidylglycerol (dihexadec-9-enoyl, n-C16:1) ⇌ Cardiolipin (tetrahexadec-9-enoyl, n-C16:1) + Glycerol  (periplasm)
   Genes: WP_031482070.1

77. Cardiolipin hydrolase (periplasm, n-C16:1)
   Cardiolipin (tetrahexadec-9-enoyl, n-C16:1) + H2O → H+ + 1,2-dihexadec-9-enoyl-sn-glycerol 3-phosphate + Phosphatidylglycerol (dihexadec-9-enoyl, n-C16:1)  (periplasm)

78. Phospholipase A2 (phosphatidate, n-C16:1) (periplasm)
   H2O + 1,2-dihexadec-9-enoyl-sn-glycerol 3-phosphate → 1-hexadec-9-enoyl-sn-glycerol 3-phosphate + H+ + Hexadecenoate (n-C16:1)  (periplasm)

79. Lysophospholipase L1 (2-acylglycerophosphotidate, n-C16:1) (periplasm)
   1-hexadec-9-enoyl-sn-glycerol 3-phosphate + H2O → Glycerol 3-phosphate + H+ + Hexadecenoate (n-C16:1)  (periplasm)
   Genes: WP_031483906.1

80. Cardiolipin synthase (periplasmic, n-C18:0)
   2 Phosphatidylglycerol (dioctadecanoyl, n-C18:0) ⇌ Cardiolipin (tetraoctadecanoyl, n-C18:0) + Glycerol  (periplasm)
   Genes: WP_031482070.1

81. Cardiolipin hydrolase (periplasm, n-C18:0)
   Cardiolipin (tetraoctadecanoyl, n-C18:0) + H2O → H+ + 1,2-dioctadecanoyl-sn-glycerol 3-phosphate + Phosphatidylglycerol (dioctadecanoyl, n-C18:0)  (periplasm)

82. Phospholipase A2 (phosphatidate, n-C18:0) (periplasm), EC 3.1.1.4
   H2O + 1,2-dioctadecanoyl-sn-glycerol 3-phosphate → 1-octadecanoyl-sn-glycerol 3-phosphate + H+ + Octadecanoate (n-C18:0)  (periplasm)

83. Lysophospholipase L1 (2-acylglycerophosphotidate, n-C18:0) (periplasm), EC 3.1.1.5
   1-octadecanoyl-sn-glycerol 3-phosphate + H2O → Glycerol 3-phosphate + H+ + Octadecanoate (n-C18:0)  (periplasm)
   Genes: WP_031483906.1

84. Cardiolipin synthase (periplasmic, n-C18:1)
   2 Phosphatidylglycerol (dioctadec-11-enoyl, n-C18:1) ⇌ Cardiolipin (tetraoctadec-11-enoyl, n-C18:1) + Glycerol  (periplasm)
   Genes: WP_031482070.1

85. Cardiolipin hydrolase (periplasm, n-C18:1)
   Cardiolipin (tetraoctadec-11-enoyl, n-C18:1) + H2O → H+ + 1,2-dioctadec-11-enoyl-sn-glycerol 3-phosphate + Phosphatidylglycerol (dioctadec-11-enoyl, n-C18:1)  (periplasm)

86. Phospholipase A2 (phosphatidate, n-C18:1) (periplasm)
   H2O + 1,2-dioctadec-11-enoyl-sn-glycerol 3-phosphate → 1-octadec-11-enoyl-sn-glycerol 3-phosphate + H+ + Octadecenoate (n-C18:1)  (periplasm)

87. Lysophospholipase L1 (2-acylglycerophosphotidate, n-C18:1) (periplasm)
   1-octadec-11-enoyl-sn-glycerol 3-phosphate + H2O → Glycerol 3-phosphate + H+ + Octadecenoate (n-C18:1)  (periplasm)
   Genes: WP_031483906.1

88. Phosphatidylglycerol phosphate phosphatase (periplasm, n-C14:0)
   H2O + Phosphatidylglycerophosphate (ditetradecanoyl, n-C14:0) → Phosphatidylglycerol (ditetradecanoyl, n-C14:0) + Phosphate  (periplasm)
   Genes: WP_031479099.1

89. Phospholipase A2 (phosphatidylglycerol, n-C14:0) (periplasm)
   H2O + Phosphatidylglycerol (ditetradecanoyl, n-C14:0) → 1-Acyl-sn-glycero-3-phosphoglycerol (n-C14:0) + H+ + Tetradecanoate (n-C14:0)  (periplasm)

90. Lysophospholipase L1 (2-acylglycerophosphoglycerol, n-C14:0) (periplasm)
   1-Acyl-sn-glycero-3-phosphoglycerol (n-C14:0) + H2O → Glycerophosphoglycerol + H+ + Tetradecanoate (n-C14:0)  (periplasm)
   Genes: WP_031483906.1

91. Glycerophosphodiester phosphodiesterase (Glycerophosphoglycerol), EC 3.1.4.46
   Glycerophosphoglycerol + H2O → Glycerol + Glycerol 3-phosphate + H+  (periplasm)

92. Phosphatidylglycerol phosphate phosphatase (periplasm, n-C14:1)
   H2O + Phosphatidylglycerophosphate (ditetradec-7-enoyl, n-C14:1) → Phosphatidylglycerol (ditetradec-7-enoyl, n-C14:1) + Phosphate  (periplasm)
   Genes: WP_031479099.1

93. Phospholipase A2 (phosphatidylglycerol, n-C14:1) (periplasm)
   H2O + Phosphatidylglycerol (ditetradec-7-enoyl, n-C14:1) → 1-Acyl-sn-glycero-3-phosphoglycerol (n-C14:1) + H+ + Tetradecenoate (n-C14:1)  (periplasm)

94. Lysophospholipase L1 (2-acylglycerophosphoglycerol, n-C14:1) (periplasm)
   1-Acyl-sn-glycero-3-phosphoglycerol (n-C14:1) + H2O → Glycerophosphoglycerol + H+ + Tetradecenoate (n-C14:1)  (periplasm)
   Genes: WP_031483906.1

95. Phosphatidylglycerol phosphate phosphatase (periplasm, n-C16:0), EC 3.1.3.27
   H2O + Phosphatidylglycerophosphate (dihexadecanoyl, n-C16:0) → Phosphatidylglycerol (dihexadecanoyl, n-C16:0) + Phosphate  (periplasm)
   Genes: WP_031479099.1

96. Phosphatidylglycerol phosphate phosphatase (periplasm, n-C16:1), EC 3.1.3.27
   H2O + Phosphatidylglycerophosphate (dihexadec-9-enoyl, n-C16:1) → Phosphatidylglycerol (dihexadec-9-enoyl, n-C16:1) + Phosphate  (periplasm)
   Genes: WP_031479099.1

97. Phosphatidylglycerol phosphate phosphatase (periplasm, n-C18:0), EC 3.1.3.27
   H2O + Phosphatidylglycerophosphate (dioctadecanoyl, n-C18:0) → Phosphatidylglycerol (dioctadecanoyl, n-C18:0) + Phosphate  (periplasm)
   Genes: WP_031479099.1

98. Phosphatidylglycerol phosphate phosphatase (periplasm, n-C18:1), EC 3.1.3.27
   H2O + Phosphatidylglycerophosphate (dioctadec-11-enoyl, n-C18:1) → Phosphatidylglycerol (dioctadec-11-enoyl, n-C18:1) + Phosphate  (periplasm)
   Genes: WP_031479099.1

99. Phospholipase A2 (phosphatidate, n-C14:0) (periplasm), EC 3.1.1.4
   H2O + 1,2-ditetradecanoyl-sn-glycerol 3-phosphate → 1-tetradecanoyl-sn-glycerol 3-phosphate + H+ + Tetradecanoate (n-C14:0)  (periplasm)

100. Lysophospholipase L1 (2-acylglycerophosphotidate, n-C14:0) (periplasm), EC 3.1.1.5
   1-tetradecanoyl-sn-glycerol 3-phosphate + H2O → Glycerol 3-phosphate + H+ + Tetradecanoate (n-C14:0)  (periplasm)
   Genes: WP_031483906.1

101. Phospholipase A2 (phosphatidate, n-C14:1) (periplasm), EC 3.1.1.4
   H2O + 1,2-ditetradec-7-enoyl-sn-glycerol 3-phosphate → 1-tetradec-7-enoyl-sn-glycerol 3-phosphate + H+ + Tetradecenoate (n-C14:1)  (periplasm)

102. Lysophospholipase L1 (2-acylglycerophosphotidate, n-C14:1) (periplasm), EC 3.1.1.5
   1-tetradec-7-enoyl-sn-glycerol 3-phosphate + H2O → Glycerol 3-phosphate + H+ + Tetradecenoate (n-C14:1)  (periplasm)
   Genes: WP_031483906.1

103. Phospholipase A2 (phosphatidylethanolamine, n-C12:0) (periplasm)
   H2O + Phosphatidylethanolamine (didodecanoyl, n-C12:0) → 1-Acyl-sn-glycero-3-phosphoethanolamine (n-C12:0) + Dodecanoate (n-C12:0) + H+  (periplasm)

104. Lysophospholipase L1 (2-acylglycerophosphoethanolamine, n-C12:0) (periplasm)
   1-Acyl-sn-glycero-3-phosphoethanolamine (n-C12:0) + H2O → Dodecanoate (n-C12:0) + Sn-Glycero-3-phosphoethanolamine + H+  (periplasm)
   Genes: WP_031483906.1

105. Phospholipase A2 (phosphatidylethanolamine, n-C14:0) (periplasm)
   H2O + Phosphatidylethanolamine (ditetradecanoyl, n-C14:0) → 1-Acyl-sn-glycero-3-phosphoethanolamine (n-C14:0) + H+ + Tetradecanoate (n-C14:0)  (periplasm)

106. Lysophospholipase L1 (2-acylglycerophosphoethanolamine, n-C14:0) (periplasm)
   1-Acyl-sn-glycero-3-phosphoethanolamine (n-C14:0) + H2O → Sn-Glycero-3-phosphoethanolamine + H+ + Tetradecanoate (n-C14:0)  (periplasm)
   Genes: WP_031483906.1

107. Phospholipase A2 (phosphatidylethanolamine, n-C14:1) (periplasm)
   H2O + Phosphatidylethanolamine (ditetradec-7-enoyl, n-C14:1) → 1-Acyl-sn-glycero-3-phosphoethanolamine (n-C14:1) + H+ + Tetradecenoate (n-C14:1)  (periplasm)

108. Lysophospholipase L1 (2-acylglycerophosphoethanolamine, n-C14:1) (periplasm)
   1-Acyl-sn-glycero-3-phosphoethanolamine (n-C14:1) + H2O → Sn-Glycero-3-phosphoethanolamine + H+ + Tetradecenoate (n-C14:1)  (periplasm)
   Genes: WP_031483906.1

109. Phospholipase A2 (phosphatidylethanolamine, n-C16:0) (periplasm)
   H2O + Phosphatidylethanolamine (dihexadecanoyl, n-C16:0) → 1-Acyl-sn-glycero-3-phosphoethanolamine (n-C16:0) + H+ + Hexadecanoate (n-C16:0)  (periplasm)

110. Lysophospholipase L1 (2-acylglycerophosphoethanolamine, n-C16:0) (periplasm)
   1-Acyl-sn-glycero-3-phosphoethanolamine (n-C16:0) + H2O → Sn-Glycero-3-phosphoethanolamine + H+ + Hexadecanoate (n-C16:0)  (periplasm)
   Genes: WP_031483906.1

111. Phospholipase A2 (phosphatidylethanolamine, n-C16:1) (periplasm)
   H2O + Phosphatidylethanolamine (dihexadec-9enoyl, n-C16:1) → 1-Acyl-sn-glycero-3-phosphoethanolamine (n-C16:1) + H+ + Hexadecenoate (n-C16:1)  (periplasm)

112. Lysophospholipase L1 (2-acylglycerophosphoethanolamine, n-C16:1) (periplasm)
   1-Acyl-sn-glycero-3-phosphoethanolamine (n-C16:1) + H2O → Sn-Glycero-3-phosphoethanolamine + H+ + Hexadecenoate (n-C16:1)  (periplasm)
   Genes: WP_031483906.1

113. Phospholipase A2 (phosphatidylethanolamine, n-C18:0) (periplasm)
   H2O + Phosphatidylethanolamine (dioctadecanoyl, n-C18:0) → 1-Acyl-sn-glycero-3-phosphoethanolamine (n-C18:0) + H+ + Octadecanoate (n-C18:0)  (periplasm)

114. Lysophospholipase L1 (2-acylglycerophosphoethanolamine, n-C18:0) (periplasm)
   1-Acyl-sn-glycero-3-phosphoethanolamine (n-C18:0) + H2O → Sn-Glycero-3-phosphoethanolamine + H+ + Octadecanoate (n-C18:0)  (periplasm)
   Genes: WP_031483906.1

115. Phospholipase A2 (phosphatidylethanolamine, n-C18:1) (periplasm)
   H2O + Phosphatidylethanolamine (dioctadec-11-enoyl, n-C18:1) → 1-Acyl-sn-glycero-3-phosphoethanolamine (n-C18:1) + H+ + Octadecenoate (n-C18:1)  (periplasm)

116. Lysophospholipase L1 (2-acylglycerophosphoethanolamine, n-C18:1) (periplasm)
   1-Acyl-sn-glycero-3-phosphoethanolamine (n-C18:1) + H2O → Sn-Glycero-3-phosphoethanolamine + H+ + Octadecenoate (n-C18:1)  (periplasm)
   Genes: WP_031483906.1

Genes: WP_031483207.1, WP_031480831.1, WP_031479549.1, WP_031479338.1, WP_031480863.1, WP_031482070.1, WP_031479575.1, WP_031481991.1, WP_031480654.1, WP_031482205.1, WP_031483906.1, WP_031479099.1, WP_031478998.1, WP_031485216.1, WP_031483647.1, WP_031485893.1, WP_031483645.1

Subsystem: Glycerophospholipid metabolism